EMBL GEMs Streptomyces yerevanensis NRRL B 16943: Redox Metabolism
Organism: Streptomyces yerevanensis NRRL B 16943
5 reactions and 8 genes.
The model file names no subsystems; reactions are grouped by the subsystem or pathway that their identifiers have in BiGG, VMH, KEGG or MetaCyc, so a group may be only a fragment of its pathway.

reaction | equation | compartment | EC | gene rule | PMID
BMNMSHS | Mycothiol (reduced) + Bimane -> 2 H+ + Bimane conjugated mycothiol (mtb) | cytosol | - | - | -
Cys-1D-myo-inositol 2-deoxy-D-glucopyranoside synthase | ATP + L-Cysteine + 1D-myo-inositol 2-deoxy-D-glucopyranoside -> AMP + 2 H+ + Diphosphate + Cys-1D-myo-inositol 2-deoxy-D-glucopyranoside | cytosol | - | WP_033323329.1 | -
Formyl coa hydrolase | Formyl-CoA + H2O -> CoA + Formate + H+ | cytosol | 3.1.2.10 | WP_033322922.1 | -
Peroxidase (multiple substrates) | Hydrogen peroxide + Methanol -> Formaldehyde + 2 H2O | cytosol | 1.11.1.7 | WP_033320705.1 | -
Aldehyde dehydrogenase  formaldehyde  NAD | Formaldehyde + H2O + NAD+ -> Formate + 2 H+ + NADH | cytosol | 1.2.1.46 | WP_033318186.1 or WP_033318485.1 or WP_033321685.1 or WP_033323712.1 or WP_033328409.1 | -

Genes: WP_033318186.1, WP_033318485.1, WP_033321685.1, WP_033323712.1, WP_033328409.1, WP_033323329.1, WP_033322922.1, WP_033320705.1